MapMan bin: Phytohormone action > auxin > conjugation and degradation > indole-3-acetic acid dioxygenase
Species: Dioscorea dumetorum
Database: MapMan bin assignment (PLAZA 5.0)
Identifier: 11.2.3.4
Parent bin: Phytohormone action > auxin > conjugation and degradation

Genes assigned to this bin (1):
- DDU565G0137
